(R)-mevalonate biosynthesis in Aspergillus sclerotiicarbonarius CBS 121057

Class: Metabolic intermediate biosynthesis. Proteins placed by automatic annotation (unreviewed entries).

Sub-pathway: (R)-mevalonate from acetyl-CoA
Step 3 of 3: hydroxymethylglutaryl-CoA reductase (NADPH) (EC 1.1.1.34). Genes: BO78DRAFT_232026 (A0A319DW46), BO78DRAFT_432516 (A0A319E8N8), BO78DRAFT_394104 (A0A319FM69)
  (R)-mevalonate + 2 NADP(+) + CoA = (3S)-3-hydroxy-3-methylglutaryl-CoA + 2 NADPH + 2 H(+) [RHEA:15989]
